Organism: Cucumis sativus L.
Source: MapMan bin assignment (PLAZA 5.0)

Genes assigned to this bin (9):
CsaV3_2G002200, CsaV3_3G025010, CsaV3_3G034450, CsaV3_4G025620, CsaV3_4G037890, CsaV3_6G000550, CsaV3_6G001490, CsaV3_6G012690, CsaV3_7G033400

MapMan bin: Multi-process regulation > Rop-GTPase regulatory system > RopGEF guanine nucleotide exchange factor activities > exchange factor (PRONE)
Identifier: 27.4.3.1
Parent bin: Multi-process regulation > Rop-GTPase regulatory system > RopGEF guanine nucleotide exchange factor activities
